Glutathione metabolism in Sphingobacterium psychroaquaticum

Class: Sulfur metabolism. Proteins placed by automatic annotation (unreviewed entries).

Member: gamma-glutamyltransferase (EC 2.3.2.2); glutathione gamma-glutamate hydrolase (EC 3.4.19.13). Genes: SAMN05660862_2477 (A0A1X7K302)
  an N-terminal (5-L-glutamyl)-[peptide] + an alpha-amino acid = 5-L-glutamyl amino acid + an N-terminal L-alpha-aminoacyl-[peptide] [RHEA:23904]
  an S-substituted glutathione + H2O = an S-substituted L-cysteinylglycine + L-glutamate [RHEA:59468]
  glutathione + H2O = L-cysteinylglycine + L-glutamate [RHEA:28807]
